L-phenylalanine biosynthesis in Brasilonema sennae CENA114

Class: Amino-acid biosynthesis. Proteins placed by automatic annotation (unreviewed entries).

Sub-pathway: phenylpyruvate from prephenate
Step 1 of 1: prephenate dehydratase (EC 4.2.1.51). Genes: pheA (DP114_06825, A0A856MF01)
  prephenate + H(+) = 3-phenylpyruvate + CO2 + H2O [RHEA:21648]
